AMP biosynthesis via salvage pathway in Tamaricihabitans halophyticus

Class: Purine metabolism. Proteins placed by automatic annotation (unreviewed entries).

Sub-pathway: AMP from ADP
Step 1 of 1: adenylate kinase (EC 2.7.4.3). Genes: adk (EV191_105294, A0A4R2QU37)
  AMP + ATP = 2 ADP [RHEA:12973]
